Protein translocation > chloroplast > inner envelope TIC translocation system > TIC-20 complex > component Tic20-I/IV
Solanum lycopersicum, MapMan bin assignment (PLAZA 5.0)

Identifier: 23.1.3.1.1
Parent bin: Protein translocation > chloroplast > inner envelope TIC translocation system > TIC-20 complex

Genes assigned to this bin (2):
- LOC101263407 (protein TIC 20-I, chloroplastic)
- LOC101258263 (protein TIC 20-I, chloroplastic)
